One subsystem of EMBL GEMs Bifidobacterium actinocoloniiforme DSM 22766, a genome-scale metabolic model of Bifidobacterium actinocoloniiforme DSM 22766: 8 reactions and 5 genes.
The model file names no subsystems; reactions are grouped by the subsystem or pathway that their identifiers have in BiGG, VMH, KEGG or MetaCyc, so a group may be only a fragment of its pathway.

1. Arabinose reductase, EC 1.1.1.2, 1.1.1.21
   L-Arabinose + H+ + NADPH <-> NADP+ + L Arabinitol  (cytosol)
   Genes: WP_033504117.1

2. Glucarate dehydratase, EC 4.2.1.40
   D-Glucarate -> H2O + 5 Dehydro 4 deoxy D glucarate  (cytosol)
   Genes: WP_052201407.1

3. 5 dehydro 4 deoxyglucarate aldolase, EC 4.1.2.20
   5 Dehydro 4 deoxy D glucarate -> Pyruvate + 2 Hydroxy 3 oxopropanoate  (cytosol)

4. 2 hydroxy 3 oxopropionate reductase  NAD, EC 1.1.1, 1.1.1.60
   (R)-Glycerate + NAD+ <-> H+ + NADH + 2 Hydroxy 3 oxopropanoate  (cytosol)

5. Glyoxalate carboligase, EC 4.1.1.47
   2 Glyoxylate + H+ -> CO2 + 2 Hydroxy 3 oxopropanoate  (cytosol)
   Genes: WP_033504259.1

6. Alpha N arabinofuranosidase
   3 H2O + Alpha L Arabinan -> 3 L-Arabinose  (extracellular space)
   Genes: WP_033504015.1 or WP_033504917.1

7. B phosphoglucomutase, EC 5.4.2.6
   Beta D glucose 6 phosphate <-> Beta D Glucose 1 phosphate  (cytosol)

8. Succinate dehydrogenase
   FADH2 [cytosol] + 2 H+ [extracellular space] + Menaquinone 7 [cytosol] -> FAD [cytosol] + 2 H+ [cytosol] + Menaquinol 7 [cytosol]

Genes: WP_033504117.1, WP_052201407.1, WP_033504259.1, WP_033504015.1, WP_033504917.1

Subsystem: Carbohydrates and related molecules